A KEGG organism pathway
Organism: Pectobacterium carotovorum subsp. carotovorum PCC21 (Prokaryotes > Bacteria > Enterobacteria > Pectobacterium)
Projected from a reference pathway through KEGG orthologs, so not all of it need apply to this organism.

## Reactions
di-trans,poly-cis-Undecaprenyl diphosphate => di-trans,poly-cis-Undecaprenyl phosphate. di-trans,poly-cis-Undecaprenyl diphosphate + H2O <=> di-trans,poly-cis-Undecaprenyl phosphate + Orthophosphate (R05627, EC 3.6.1.27). Catalysed by undecaprenyl-diphosphatase: PCC21_034150.
D-Alanine + (DAG)1 (Glc)2 (GlcNAc)1 (Gro)2 (*)1 (P)2 => (Ala)1 (DAG)1 (Glc)2 (GlcNAc)1 (Gro)2 (*)1 (P)2. ATP + D-Alanine + G13185 <=> AMP + Diphosphate + G13186 (R12812, EC 6.1.1.13). Catalysed by D-alanine--poly(phosphoribitol) ligase subunit 1: PCC21_029480; membrane protein involved in D-alanine export: PCC21_029490; D-alanine transfer protein: PCC21_029510; D-alanine--poly(phosphoribitol) ligase subunit 2: PCC21_029470.
D-Alanine + (DAG)1 (Gal)2 (Glc)1 (Gro)2 (*)1 (P)2 => (Ala)1 (DAG)1 (Gal)2 (Glc)1 (Gro)2 (*)1 (P)2. ATP + D-Alanine + G13192 <=> AMP + Diphosphate + G13193 (R12904, EC 6.1.1.13). Catalysed by D-alanine--poly(phosphoribitol) ligase subunit 1: PCC21_029480; membrane protein involved in D-alanine export: PCC21_029490; D-alanine transfer protein: PCC21_029510; D-alanine--poly(phosphoribitol) ligase subunit 2: PCC21_029470.
UDP-N-acetyl-D-glucosamine + di-trans,poly-cis-Undecaprenyl phosphate => N-Acetyl-alpha-D-glucosaminyl-diphospho-ditrans,octacis-undecaprenol. UDP-N-acetyl-D-glucosamine + di-trans,poly-cis-Undecaprenyl phosphate <=> N-Acetyl-alpha-D-glucosaminyl-diphospho-ditrans,octacis-undecaprenol + UMP (R12859, EC 2.7.8.33). Catalysed by UDP-GlcNAc:undecaprenyl-phosphate/decaprenyl-phosphate GlcNAc-1-phosphate transferase: PCC21_013260, PCC21_039890.
D-Alanine + alpha-Glycosylated WTA => (Ala)1 (Glc)1 (GlcNAc)1 (Gro)2 (ManNAc)1 (*)1 (P)2 (PP-Und)1. ATP + D-Alanine + alpha-Glycosylated WTA <=> AMP + Diphosphate + G13180 (R12863, EC 6.1.1.13). Catalysed by D-alanine--poly(phosphoribitol) ligase subunit 1: PCC21_029480; membrane protein involved in D-alanine export: PCC21_029490; D-alanine transfer protein: PCC21_029510; D-alanine--poly(phosphoribitol) ligase subunit 2: PCC21_029470.
D-Alanine + beta-Glycosylated WTA => (Ala)1 (Glc)1 (GlcNAc)1 (Gro)1 (ManNAc)1 (Rib-ol)2 (*)1 (P)3 (PP-Und)1. ATP + D-Alanine + beta-Glycosylated WTA <=> AMP + Diphosphate + G13171 (R12867, EC 6.1.1.13). Catalysed by D-alanine--poly(phosphoribitol) ligase subunit 1: PCC21_029480; membrane protein involved in D-alanine export: PCC21_029490; D-alanine transfer protein: PCC21_029510; D-alanine--poly(phosphoribitol) ligase subunit 2: PCC21_029470.
D-Alanine + alpha-O-GlcNAcylated WTA => (Ala)1 (GlcNAc)2 (Gro)2 (ManNAc)1 (Rib-ol)1 (*)1 (P)3 (PP-Und)1. ATP + D-Alanine + alpha-O-GlcNAcylated WTA <=> AMP + Diphosphate + G13175 (R12871, EC 6.1.1.13). Catalysed by D-alanine--poly(phosphoribitol) ligase subunit 1: PCC21_029480; membrane protein involved in D-alanine export: PCC21_029490; D-alanine transfer protein: PCC21_029510; D-alanine--poly(phosphoribitol) ligase subunit 2: PCC21_029470.
D-Alanine + beta-O-GlcNAcylated WTA => (Ala)1 (GlcNAc)2 (Gro)2 (ManNAc)1 (Rib-ol)1 (*)1 (P)3 (PP-Und)1. ATP + D-Alanine + beta-O-GlcNAcylated WTA <=> AMP + Diphosphate + G13177 (R12873, EC 6.1.1.13). Catalysed by D-alanine--poly(phosphoribitol) ligase subunit 1: PCC21_029480; membrane protein involved in D-alanine export: PCC21_029490; D-alanine transfer protein: PCC21_029510; D-alanine--poly(phosphoribitol) ligase subunit 2: PCC21_029470.
D-Alanine + (GlcNAc)2 (Gro)2 (ManNAc)1 (Rib-ol)1 (*)1 (P)3 (PP-Und)1 => (Ala)1 (GlcNAc)2 (Gro)2 (ManNAc)1 (Rib-ol)1 (*)1 (P)3 (PP-Und)1. ATP + D-Alanine + G13178 <=> AMP + Diphosphate + G13179 (R12875, EC 6.1.1.13). Catalysed by D-alanine--poly(phosphoribitol) ligase subunit 1: PCC21_029480; membrane protein involved in D-alanine export: PCC21_029490; D-alanine transfer protein: PCC21_029510; D-alanine--poly(phosphoribitol) ligase subunit 2: PCC21_029470.

This pathway is Teichoic acid biosynthesis - Pectobacterium carotovorum subsp. carotovorum PCC21.
KEGG pathway pcc00552
Class: Metabolism > Glycan biosynthesis and metabolism

Teichoic acids (TAs) are a class of cell surface glycopolymers found in the cell wall of Gram-positive bacteria. They are anionic polymers consisting of glycerol phosphate (GroP) or ribitol phosphate (RboP) repeat units linked by phosphodiester bonds. There are two types of teichoic acids: wall teichoic acid (WTA), which is attached to peptidoglycan by a disaccharide linkage unit, and lipoteichoic acid (LTA), which is attached to the plasma membrane by the Glc-DAG anchor. The repat units of both WTA and LTA may further be modified by glycosyl residues and/or D-alanine esters, generating structural variations.
